Phytoene biosynthesis in Arthrobacter psychrolactophilus

Class: Carotenoid biosynthesis. Proteins placed by automatic annotation (unreviewed entries).

Other members. Genes: CVS30_02810 (A0A2V5J9M0)
